ADAM28: predicted functional interactions
Reactome functional interaction network. Organism: Homo sapiens.

- ADAM28 has a predicted functional interaction (classifier score) with ADAM23 (0.91), ADAM8 (0.89).